Organism: Quercus lobata
Source: MapMan bin assignment (PLAZA 5.0)

Genes assigned to this bin (1):
- QL01p023470

MapMan bin: Protein biosynthesis > organelle machinery > plastidial ribosome > large ribosomal subunit proteome > component psRPL17
Identifier: 17.7.2.1.15
Parent bin: Protein biosynthesis > organelle machinery > plastidial ribosome > large ribosomal subunit proteome
